mevalonate pathway I

Organism: Phaseolus vulgaris
Source: CommonbeanCyc enzyme list, placed on PMN pathways by enzyme name (computationally predicted pathway/genome database)

Reaction steps:
1. 2 acetyl-CoA <=> acetoacetyl-CoA + coenzyme A (EC 2.3.1.16, 2.3.1.9; ACETYL-COA-ACETYLTRANSFER-RXN)
   enzyme: acetyl-CoA acetyltransferase, encoded by Phvul.003G087600, Phvul.008G288400, Phvul.008G161300
2. acetoacetyl-CoA + H2O + acetyl-CoA => H+ + coenzyme A + (S)-3-hydroxy-3-methylglutaryl-CoA (EC 2.3.3.10; HYDROXYMETHYLGLUTARYL-COA-SYNTHASE-RXN)
   enzyme: hydroxymethyl glutaryl-CoA synthase, encoded by Phvul.002G153600, Phvul.004G123000, Phvul.003G213200
3. 2 H+ + 2 NADPH + (S)-3-hydroxy-3-methylglutaryl-CoA <=> 2 NADP+ + coenzyme A + (R)-mevalonate (EC 1.1.1.34; 1.1.1.34-RXN)
   enzyme: hydroxymethylglutaryl-CoA reductase, encoded by Phvul.006G044800, Phvul.002G118900, Phvul.L004337, Phvul.008G208900, Phvul.003G271800
4. (R)-mevalonate + ATP <=> H+ + (R)-5-phosphomevalonate + ADP (EC 2.7.1.36; MEVALONATE-KINASE-RXN)
   enzyme: mevalonate kinase, encoded by Phvul.006G092900
5. (R)-5-phosphomevalonate + ATP <=> (R)-mevalonate diphosphate + ADP (EC 2.7.4.2; PHOSPHOMEVALONATE-KINASE-RXN)
   enzyme: phosphomevalonate kinase, encoded by Phvul.009G055300
6. (R)-mevalonate diphosphate + ATP => phosphate + CO2 + 3-methylbut-3-en-1-yl diphosphate + ADP (EC 4.1.1.33; DIPHOSPHOMEVALONTE-DECARBOXYLASE-RXN)
   enzyme: diphosphomevalonate decarboxylase, encoded by Phvul.007G021200
7. 3-methylbut-3-en-1-yl diphosphate <=> prenyl diphosphate (EC 5.3.3.2; IPPISOM-RXN)
   enzyme: isopentenyl-diphosphate Delta-isomerase, encoded by Phvul.008G054025, Phvul.006G018900

Genes (16): Phvul.003G087600, Phvul.008G288400, Phvul.008G161300, Phvul.002G153600, Phvul.004G123000, Phvul.003G213200, Phvul.006G044800, Phvul.002G118900, Phvul.L004337, Phvul.008G208900, Phvul.003G271800, Phvul.006G092900, Phvul.009G055300, Phvul.007G021200, Phvul.008G054025, Phvul.006G018900

Identifier: PWY-922
Synonyms: isoprenoid pathway; MVA pathway; isopentenyl diphosphate biosynthesis; dimethylallyl diphosphate biosynthesis
Pathway class: Mevalonate Pathways
Part of: superpathway of geranylgeranyldiphosphate biosynthesis I (via mevalonate)
Linked pathways: 3-methylbut-3-en-1-yl diphosphate -> geranyl diphosphate biosynthesis; acetyl-CoA -> pyruvate decarboxylation to acetyl CoA; prenyl diphosphate -> trans, trans-farnesyl diphosphate biosynthesis; (2E,6E)-farnesyl diphosphate -> superpathway of ergosterol biosynthesis I
Evidence in the reference record: computational

Summary (from the reference record of this pathway):
General Information: The biosynthesis of 3-methylbut-3-en-1-yl diphosphate (IPP) occurs via two distinct routes: the mevalonate pathway I (MVA pathway, this pathway) and the methylerythritol phosphate pathway I (MEP pathway). In the former, IPP is synthesized from the condensation of three acetyl-CoA molecules; General background: The biosynthesis of isopentenyl pyrophosphate (IPP) occurs via two distinct routes: the mevalonate pathway (MVA pathway, this pathway) and the methylerythritol phosphate pathway I (MEP pathway) [PMID 10584331]. In the former, IPP is synthesized from the condensation of three acetyl-CoA molecules; in contrast the MEP pathway occurs via the condensation of pyruvate and D-glyceraldehyde 3-phosphate. For many years, the MVA pathway was considered to be the sole source of IPP in all living organisms, however, several inconsistencies led to the discovery of the MEP pathway in bacteria and plants. In the latter the MVA pathway is located in the cytosol whilst the MEP pathway is found in plastids [PMID 12735695]. In eukaryotic cells, the mevalonate pathway leads to phytosterol biosynthesis (plants), superpathway of ergosterol biosynthesis I and dolichols via the formation of farnesyl diphosphate (FPP). IPP from this pathway is also used to synthesize cytosolic geranylgeranyl diphosphate (GGPP) which is used (along with FPP) for the prenylation of proteins. In plants, the mevalonate pathway is also a source of isoprene units for the biosynthesis of a variety of terpenoids (cytokinins, brassinosteroids, sesquiterpenes, polyprenoids). However, the MVA pathway appears not to function independently from the MEP pathway but rather interacts through metabolic cross-talk [PMID 12736259]. About the pathway: This pathway described as mevalonat pathway displays the enzymatic steps that lead to mevalonate and the further conversion towards dimethylallyl pyrophosphate (DMPP) one of the crucial intermediates that give rise to several terpenoid and plant hormone pathways. Most of the enzymes characterized in Arabidopsis thaliana from this pathway have been demonstrated to be fully functional, largely through functional complementation of bacterial and yeast mutant strains. The first enzyme of the pathway, i.e. acetoacetyl (AcAc)-CoA thiolase (AACT; EC 2.3.1.9) that catalyzes the condensation of two acetyl-CoA to form acetoacetyl-CoA has not yet been identified in Arabidopsis. The following enzyme hydroxymethylglutaryl-CoA synthase (HMGS) catalyzes the formation of the thermodynamically favourable aldol condensation of one molecule of AcAc-CoA with acetyl-CoA to form one molecule of S-HMG-CoA [PMID 8566777]. The proposal that the conversion from acetyl-CoA to hydroxymethylglutaryl-CoA comprising two enzymatic steps is carried out by a single enzyme [PMID 1685759] [PMID 8123686] was not confirmed as the yeast mutant deficient in acetoacetyl-CoA thiolase could not be functionally complemented. The isolation and characterization of hydroxymethylglutaryl-CoA synthase from Brassica juncea indicates that those conversions are conducted by two independent proteins [PMID 15233626]. The last enzymatic step to form mevalonate is accomplished by hydroxymethylglutaryl-CoA (HMG-CoA) reductase, which are encoded in Arabidopsis by two genes HMG1 and HMG2 from which HMG1 forms two isoforms, HMGR1S and HMGR1L [PMID 10333388]. The enzyme is located within the Endoplasmatic Reticulum (ER) but has also been found within new and so far unidentified vesicular structures in the cytoplasm and within the vacuole of differentiated cotyledon cells [PMID 15618432]. The remaining steps towards DMPP comprise two phosphorylation steps to convert mevalonate to mevalonate-5-diphosphate [PMID 7958957] [PMID 10794536]. Following the ATP-dependent decarboxylation of mevalonate-5-diphosphate to generate isopentenyl-pyrophosphate (IPP) [PMID 10344201] the final enzyme of the pathway, isopentenyl-diphosphate delta-isomerase encoded by two genes (IPP1, IPP2) forms dimethylallyl pyrophosphate (DMPP) [PMID 9484444].
